Pathway: Nicotinate and nicotinamide metabolism - Breviolum minutum Mf 1.05b.01 (Symbiodinium minutum Mf 1.05b.01)
KEGG pathway smin00760
Organism: Breviolum minutum Mf 1.05b.01 (Symbiodinium minutum Mf 1.05b.01) (Eukaryotes > Eukaryota > Sar > Alveolata)
The steps and any description are KEGG's general ones. This genome's genes are matched to them by orthology.
Class: Metabolism > Metabolism of cofactors and vitamins

Reactions
Nicotinate D-ribonucleotide <=> Deamino-NAD+. ATP + Nicotinate D-ribonucleotide <=> Diphosphate + Deamino-NAD+ (R03005, EC 2.7.7.1, 2.7.7.18). Catalysed by nicotinamide mononucleotide adenylyltransferase: symbB.v1.2.031849.t1 (v1.2.031849.t1).
Deamino-NAD+ => NAD+. ATP + Deamino-NAD+ + L-Glutamine + H2O <=> AMP + Diphosphate + NAD+ + L-Glutamate (R00257, EC 6.3.5.1). Catalysed by NAD+ synthase (glutamine-hydrolysing): symbB.v1.2.011777.t1 (v1.2.011777.t1), symbB.v1.2.011777.t2 (v1.2.011777.t2).
Nicotinate D-ribonucleotide => Nicotinate D-ribonucleoside. Nicotinate D-ribonucleotide + H2O <=> Nicotinate D-ribonucleoside + Orthophosphate (R03346, EC 3.1.3.5, 3.1.3.-). Catalysed by 5'-nucleotidase: symbB.v1.2.017769.t1 (v1.2.017769.t1); pyrimidine and pyridine-specific 5'-nucleotidase: symbB.v1.2.001943.t1 (v1.2.001943.t1), symbB.v1.2.001943.t2 (v1.2.001943.t2).
Deamino-NAD+ => Nicotinate D-ribonucleotide. Deamino-NAD+ + H2O <=> AMP + Nicotinate D-ribonucleotide (R03004, EC 3.6.1.22). Catalysed by NAD+ diphosphatase: symbB.v1.2.024563.t2 (v1.2.024563.t2).
NAD+ => Nicotinamide D-ribonucleotide. NAD+ + H2O <=> AMP + Nicotinamide D-ribonucleotide (R00103, EC 3.6.1.22). Catalysed by NAD+ diphosphatase: symbB.v1.2.024563.t2.
Nicotinamide D-ribonucleotide <=> NAD+. ATP + Nicotinamide D-ribonucleotide <=> Diphosphate + NAD+ (R00137, EC 2.7.7.1, 2.7.7.18). Catalysed by nicotinamide mononucleotide adenylyltransferase: symbB.v1.2.031849.t1.
NAD+ => NADP+. ATP + NAD+ <=> ADP + NADP+ (R00104, EC 2.7.1.23). Catalysed by NAD+ kinase: symbB.v1.2.011116.t1 (v1.2.011116.t1).
NAD+ => Nicotinamide. NAD+ + Histone N6-acetyl-L-lysine + H2O <=> Nicotinamide + Histone-L-lysine + O-Acetyl-ADP-ribose + H+ (R10633, EC 2.3.1.286). Catalysed by NAD-dependent protein deacetylase sirtuin 2: symbB.v1.2.035092.t1 (v1.2.035092.t1), symbB.v1.2.013706.t1 (v1.2.013706.t1); NAD-dependent protein deacetylase/lipoamidase sirtuin 4: symbB.v1.2.039854.t1 (v1.2.039854.t1); NAD-dependent protein deacetylase sirtuin 6: symbB.v1.2.026788.t1 (v1.2.026788.t1), symbB.v1.2.026788.t2 (v1.2.026788.t2).
NAD+ => Nicotinamide. NAD+ + Protein N6-acetyl-L-lysine + H2O <=> Nicotinamide + Protein lysine + O-Acetyl-ADP-ribose + H+ (R10634, EC 2.3.1.286). Catalysed by NAD-dependent protein deacetylase sirtuin 2: symbB.v1.2.035092.t1, symbB.v1.2.013706.t1; NAD-dependent protein deacetylase/lipoamidase sirtuin 4: symbB.v1.2.039854.t1; NAD-dependent protein deacetylase sirtuin 6: symbB.v1.2.026788.t1, symbB.v1.2.026788.t2.
NAD+ <=> NADP+. NADPH + NAD+ + H+ <=> NADP+ + NADH + H+ (R13176, EC 7.1.1.1). Catalysed by proton-translocating NAD(P)+ transhydrogenase: symbB.v1.2.015548.t1 (v1.2.015548.t1).
Nicotinamide D-ribonucleotide <=> Nicotinamide. Nicotinamide D-ribonucleotide + Diphosphate <=> Nicotinamide + 5-Phospho-alpha-D-ribose 1-diphosphate (R01271, EC 2.4.2.12). Catalysed by nicotinamide phosphoribosyltransferase: symbB.v1.2.012193.t1 (v1.2.012193.t1), symbB.v1.2.016825.t1 (v1.2.016825.t1), symbB.v1.2.032601.t1 (v1.2.032601.t1), symbB.v1.2.031788.t1 (v1.2.031788.t1).
Nicotinamide D-ribonucleotide => Nicotinamide-beta-riboside. Nicotinamide D-ribonucleotide + H2O <=> Nicotinamide-beta-riboside + Orthophosphate (R02323, EC 3.1.3.5, 3.1.3.-). Catalysed by 5'-nucleotidase: symbB.v1.2.017769.t1; pyrimidine and pyridine-specific 5'-nucleotidase: symbB.v1.2.001943.t1, symbB.v1.2.001943.t2.
